A KEGG organism pathway
Organism: Thiothrix unzii (Prokaryotes > Bacteria > other Gammaproteobacteria > Thiothrix)
Projected from a reference pathway through KEGG orthologs, so not all of it need apply to this organism.
Only part of this genome's gene assignments is listed here.

Reactions
  Succinate + Quinone => Fumarate + Hydroquinone. Quinone + Succinate <=> Hydroquinone + Fumarate (R02164, EC 1.3.5.1). Catalysed by succinate dehydrogenase flavoprotein subunit: J9260_03840; succinate dehydrogenase iron-sulfur subunit: J9260_03835; succinate dehydrogenase cytochrome b subunit: sdhC (J9260_03850); succinate dehydrogenase membrane anchor subunit: sdhD (J9260_03845), sdhD (J9260_14340).
  Ubiquinone + NADH + H+ => Ubiquinol + NAD+. Ubiquinone + NADH + H+ + 4 H+ <=> Ubiquinol + NAD+ + 4 H+ (R11945, EC 7.1.1.2). Catalysed by NADH-quinone oxidoreductase subunit A: ndhC (J9260_03705); NADH-quinone oxidoreductase subunit B: J9260_03710, J9260_08820; NADH-quinone oxidoreductase subunit C: J9260_03715, J9260_08825; NADH-quinone oxidoreductase subunit D: J9260_03720, J9260_08830; NADH-quinone oxidoreductase subunit E: nuoE (J9260_03725); NADH-quinone oxidoreductase subunit F: nuoF (J9260_03730); NADH-quinone oxidoreductase subunit G: J9260_03735; NADH-quinone oxidoreductase subunit H: nuoH (J9260_03740), J9260_08815; NADH-quinone oxidoreductase subunit I: nuoI (J9260_03745); NADH-quinone oxidoreductase subunit J: J9260_03750; NADH-quinone oxidoreductase subunit K: nuoK (J9260_03755); NADH-quinone oxidoreductase subunit L: nuoL (J9260_03760); NADH-quinone oxidoreductase subunit M: J9260_03765, J9260_15200, J9260_15205, J9260_15230; NADH-quinone oxidoreductase subunit N: nuoN (J9260_03770).

Other genes on the map
  ccoN (J9260_04125): cytochrome-c oxidase, cbb3-type subunit I [K00404; EC 7.1.1.9]
  ccoN (J9260_11295): cytochrome-c oxidase, cbb3-type subunit I [K00404; EC 7.1.1.9]
  ccoO (J9260_04130): cytochrome c oxidase cbb3-type subunit II [K00405]
  ccoO (J9260_11290): cytochrome c oxidase cbb3-type subunit II [K00405]
  ccoP (J9260_04140): cytochrome c oxidase cbb3-type subunit III [K00406]
  ccoP (J9260_11280): cytochrome c oxidase cbb3-type subunit III [K00406]
  petA (J9260_04725): ubiquinol-cytochrome c reductase iron-sulfur subunit [K00411; EC 7.1.1.8]
  petA (J9260_09995): ubiquinol-cytochrome c reductase iron-sulfur subunit [K00411; EC 7.1.1.8]
  cydX (J9260_05220): cytochrome bd-I oxidase subunit CydX [K00424; EC 7.1.1.7]
  J9260_05210: cytochrome ubiquinol oxidase subunit I [K00425; EC 7.1.1.7]
  cydB (J9260_05215): cytochrome d ubiquinol oxidase subunit II [K00426; EC 7.1.1.7]
  ppk1 (J9260_05010): polyphosphate kinase 1 [K00937; EC 2.7.4.1]
  ppa (J9260_00125): inorganic diphosphatase [K01507; EC 3.6.1.1]
  atpB (J9260_01725): F0F1 ATP synthase subunit A [K02108]
  J9260_01735: F0F1 ATP synthase subunit B [K02109]
  atpE (J9260_01730): F0F1 ATP synthase subunit C [K02110]
  atpA (J9260_01745): F0F1 ATP synthase subunit alpha [K02111; EC 7.1.2.2, 7.2.2.1]
  J9260_14835: alternate F1F0 ATPase, F1 subunit alpha [K02111; EC 7.1.2.2, 7.2.2.1]
  atpD (J9260_01755): F0F1 ATP synthase subunit beta [K02112; EC 7.1.2.2, 7.2.2.1]
  J9260_14800: F0F1 ATP synthase subunit beta [K02112; EC 7.1.2.2, 7.2.2.1]
  J9260_01760: F0F1 ATP synthase subunit epsilon [K02114]
  ppk2 (J9260_00425): polyphosphate kinase 2 [K22468; EC 2.7.4.34]

The pathway described above: Oxidative phosphorylation - Thiothrix unzii
KEGG pathway tun00190
Class: Metabolism > Energy metabolism

Modules complete in this genome
  Cytochrome c oxidase, cbb3-type (M00156)
  Cytochrome bd ubiquinol oxidase (M00153)
  NADH:quinone oxidoreductase, prokaryotes (M00144)
  Succinate dehydrogenase, prokaryotes (M00149)
  Cytochrome bc1 complex respiratory unit (M00151)
  F-type ATPase, prokaryotes and chloroplasts (M00157)
